# Araip.PZ90V targets

Organism: Arachis ipaensis
Source: PlantRegMap
Method: promoter motif matches that lie in conserved elements or pass the FunTFBS conservation filter

Targets with a functional binding site (FunTFBS) (12):
Araip.Y22EX, Araip.L7Z6B, Araip.30RSE, Araip.GVP17, Araip.6E0ID, Araip.WTZ3T, Araip.465HX, Araip.JP12S, Araip.AAR28, Araip.S5Q3A, Araip.CI33Y, Araip.KF1UM

Targets with a motif in a conserved element (82):
Araip.0533E, Araip.0L6CE, Araip.11ZYP, Araip.16FRE, Araip.1IN9X, Araip.1NJ8N, Araip.23FXR, Araip.25B03, Araip.35KW5, Araip.49ZB8, Araip.4S4ZY, Araip.5G8RH, Araip.5V3AE, Araip.74VLD, Araip.7F5UY, Araip.7G92W, Araip.80FN1, Araip.8IP9E, Araip.8W5F7, Araip.8Y41D, Araip.9EA3M, Araip.9H1PZ, Araip.9H3WY, Araip.B8XKG, Araip.C56BH,
Araip.C6WSC, Araip.CA3VA, Araip.CR12Q, Araip.CSV1L, Araip.D7MXM, Araip.D84AH, Araip.EAG3Y, Araip.ER0HK, Araip.EU2N0, Araip.GM2ZE, Araip.GM32M, Araip.GV4V3, Araip.GVI8F, Araip.HFI7V, Araip.I7LKY, Araip.I8979, Araip.IAC4F, Araip.IK7D4, Araip.JHD9L, Araip.JQI2H, Araip.K34KC, Araip.KJ84C, Araip.KUX8J, Araip.KW8S2, Araip.KX5RC,
Araip.L2HXS, Araip.L6J2Z, Araip.LC449, Araip.LHP98, Araip.LWR36, Araip.M08WR, Araip.M16D8, Araip.MN36N, Araip.MQ2L3, Araip.N18TP, Araip.N9DVY, Araip.PA60Z, Araip.QFH27, Araip.RQ6YM, Araip.S0JFE, Araip.S943I, Araip.SD7KT, Araip.TW00R, Araip.U02WH, Araip.U6EQQ, Araip.U8LVY, Araip.UD1D7, Araip.UF36T, Araip.UP4JC, Araip.V45NT,
Araip.V72QV, Araip.VDU5V, Araip.WA3C2, Araip.XD82V, Araip.Y3AYB, Araip.Z7BFK, Araip.Z9XQY
